Ether lipid metabolism - Setaria viridis (green foxtail)
KEGG pathway svs00565
Organism: Setaria viridis (green foxtail) (Eukaryotes > Plants > Monocots > Grass family)
Genes are placed on KEGG's reference pathway by orthology. The organism may not use every step.
Only part of this genome's gene assignments is listed here.
Class: Metabolism > Lipid metabolism

Reactions
* O-1-Alk-1-enyl-2-acyl-sn-glycero-3-phosphoethanolamine => 1-(1-Alkenyl)-sn-glycero-3-phosphoethanolamine. O-1-Alk-1-enyl-2-acyl-sn-glycero-3-phosphoethanolamine + H2O <=> 1-(1-Alkenyl)-sn-glycero-3-phosphoethanolamine + Carboxylate (R07379, EC 3.1.1.4). Catalysed by secretory phospholipase A2: 117838818; TAG lipase / steryl ester hydrolase / phospholipase A2 / LPA acyltransferase: 117838060, 117855186.
* O-1-Alk-1-enyl-2-acyl-sn-glycero-3-phosphoethanolamine => 1-Alkenyl-2-acylglycerol. O-1-Alk-1-enyl-2-acyl-sn-glycero-3-phosphoethanolamine + H2O <=> 1-Alkenyl-2-acylglycerol + Ethanolamine phosphate (R07381, EC 3.1.4.3). Catalysed by phospholipase C: 117837516, 117838744, 117859036, 117859079, 117866719.
* O-1-Alk-1-enyl-2-acyl-sn-glycero-3-phosphoethanolamine <=> 1-Alkenyl-2-acylglycerol. O-1-Alk-1-enyl-2-acyl-sn-glycero-3-phosphoethanolamine + CMP <=> 1-Alkenyl-2-acylglycerol + CDP-ethanolamine (R07384, EC 2.7.8.1). Catalysed by ethanolaminephosphotransferase: 117841388, 117853953.
* O-1-Alk-1-enyl-2-acyl-sn-glycero-3-phosphoethanolamine => 2-Acyl-1-(1-alkenyl)-sn-glycero-3-phosphate. O-1-Alk-1-enyl-2-acyl-sn-glycero-3-phosphoethanolamine + H2O <=> 2-Acyl-1-(1-alkenyl)-sn-glycero-3-phosphate + Ethanolamine (R07385, EC 3.1.4.4). Catalysed by phospholipase D1/2: 117834176, 117835950, 117837450, 117838732, 117839877, 117843879, 117844771, 117844841, 117845082, 117846916, 117848876, 117852524, 117856068, 117856133; phospholipase D3/4: 117852727.
* 1-Organyl-2-lyso-sn-glycero-3-phosphocholine => 2-Acetyl-1-alkyl-sn-glycero-3-phosphocholine. Acetyl-CoA + 1-Organyl-2-lyso-sn-glycero-3-phosphocholine <=> CoA + 2-Acetyl-1-alkyl-sn-glycero-3-phosphocholine (R03437, EC 2.3.1.67). Catalysed by lysophosphatidylcholine acyltransferase / lyso-PAF acetyltransferase: 117847493, 117852068, 117858062; lysophospholipid acyltransferase: 117866735.
* 1-Organyl-2-lyso-sn-glycero-3-phosphocholine => 1-Radyl-2-acyl-sn-glycero-3-phosphocholine. Acyl-CoA + 1-Organyl-2-lyso-sn-glycero-3-phosphocholine <=> CoA + 1-Radyl-2-acyl-sn-glycero-3-phosphocholine (R03438, EC 2.3.1.23). Catalysed by lysophosphatidylcholine acyltransferase / lyso-PAF acetyltransferase: 117847493, 117852068, 117858062.
* 1-Radyl-2-acyl-sn-glycero-3-phosphocholine => 1-Organyl-2-lyso-sn-glycero-3-phosphocholine. 1-Radyl-2-acyl-sn-glycero-3-phosphocholine + H2O <=> 1-Organyl-2-lyso-sn-glycero-3-phosphocholine + Carboxylate (R07387, EC 3.1.1.4). Catalysed by secretory phospholipase A2: 117838818; TAG lipase / steryl ester hydrolase / phospholipase A2 / LPA acyltransferase: 117838060, 117855186.
* 1-Alkyl-2-acylglycerol => 1-Alkyl-2-acylglycerophosphoethanolamine. CDP-ethanolamine + 1-Alkyl-2-acylglycerol <=> CMP + 1-Alkyl-2-acylglycerophosphoethanolamine (R06364, EC 2.7.8.1). Catalysed by ethanolaminephosphotransferase: 117841388, 117853953.
